Zpz_sc00888.1.g00090.1.sm.mk targets (part 1 of 18)
Zoysia pacifica, PlantRegMap

Genes with the motif in their promoter (15011):
Zpz_sc00001.1.g00030.1.sm.mk, Zpz_sc00001.1.g00060.1.es.mkhc, Zpz_sc00001.1.g00170.1.am.mkhc, Zpz_sc00001.1.g00190.1.am.mkhc, Zpz_sc00001.1.g00200.1.am.mk, Zpz_sc00001.1.g00210.1.sm.mkhc, Zpz_sc00001.1.g00220.1.sm.mk, Zpz_sc00001.1.g00240.1.am.mkhc, Zpz_sc00001.1.g00360.1.am.mk, Zpz_sc00001.1.g00370.1.am.mk, Zpz_sc00001.1.g00410.1.am.mkhc, Zpz_sc00001.1.g00480.1.sm.mk, Zpz_sc00001.1.g00490.1.sm.mkhc, Zpz_sc00001.1.g00510.1.sm.mkhc, Zpz_sc00001.1.g00520.1.sm.mk, Zpz_sc00001.1.g00530.1.sm.mkhc, Zpz_sc00001.1.g00570.1.sm.mk, Zpz_sc00001.1.g00630.1.am.mk, Zpz_sc00001.1.g00650.1.sm.mkhc, Zpz_sc00001.1.g00670.1.sm.mkhc, Zpz_sc00001.1.g00680.1.sm.mkhc, Zpz_sc00001.1.g00730.1.sm.mkhc, Zpz_sc00001.1.g00760.1.sm.mkhc, Zpz_sc00001.1.g00770.1.sm.mk, Zpz_sc00001.1.g00780.1.sm.mk,
Zpz_sc00001.1.g00840.1.am.mk, Zpz_sc00001.1.g00870.1.sm.mkhc, Zpz_sc00001.1.g00880.1.sm.mk, Zpz_sc00001.1.g00940.1.sm.mk, Zpz_sc00001.1.g00980.1.sm.mk, Zpz_sc00001.1.g00990.1.sm.mkhc, Zpz_sc00001.1.g01010.1.am.mk, Zpz_sc00001.1.g01020.1.sm.mkhc, Zpz_sc00001.1.g01060.1.sm.mkhc, Zpz_sc00001.1.g01160.1.sm.mkhc, Zpz_sc00001.1.g01200.1.am.mk, Zpz_sc00001.1.g01230.1.sm.mkhc, Zpz_sc00001.1.g01340.1.am.mk, Zpz_sc00001.1.g01380.1.sm.mk, Zpz_sc00001.1.g01400.1.am.mk, Zpz_sc00001.1.g01410.1.am.mkhc, Zpz_sc00001.1.g01550.1.am.mk, Zpz_sc00001.1.g01570.1.am.mk, Zpz_sc00001.1.g01770.1.sm.mkhc, Zpz_sc00001.1.g01780.1.sm.mkhc, Zpz_sc00001.1.g01800.1.am.mk, Zpz_sc00001.1.g01810.1.sm.mk, Zpz_sc00001.1.g01830.1.sm.mkhc, Zpz_sc00001.1.g01910.1.sm.mkhc, Zpz_sc00001.1.g01930.1.am.mk,
Zpz_sc00001.1.g01970.1.am.mk, Zpz_sc00001.1.g01980.1.am.mk, Zpz_sc00001.1.g02000.1.am.mk, Zpz_sc00001.1.g02010.1.sm.mkhc, Zpz_sc00001.1.g02130.1.am.mk, Zpz_sc00001.1.g02160.1.sm.mkhc, Zpz_sc00001.1.g02180.1.am.mk, Zpz_sc00001.1.g02240.1.sm.mk, Zpz_sc00001.1.g02250.1.sm.mk, Zpz_sc00001.1.g02300.1.am.mk, Zpz_sc00001.1.g02310.1.am.mk, Zpz_sc00001.1.g02330.1.sm.mk, Zpz_sc00001.1.g02400.1.sm.mk, Zpz_sc00001.1.g02480.1.am.mk, Zpz_sc00001.1.g02490.1.sm.mk, Zpz_sc00001.1.g02500.1.sm.mk, Zpz_sc00001.1.g02550.1.sm.mkhc, Zpz_sc00001.1.g02560.1.am.mkhc, Zpz_sc00001.1.g02600.1.sm.mk, Zpz_sc00001.1.g02610.1.am.mk, Zpz_sc00001.1.g02620.1.am.mk, Zpz_sc00001.1.g02630.1.sm.mk, Zpz_sc00001.1.g02650.1.sm.mkhc, Zpz_sc00001.1.g02690.1.sm.mk, Zpz_sc00001.1.g02720.1.am.mk,
Zpz_sc00001.1.g02770.1.am.mk, Zpz_sc00001.1.g02810.1.sm.mk, Zpz_sc00001.1.g02920.1.sm.mk, Zpz_sc00001.1.g02930.1.sm.mk, Zpz_sc00001.1.g02970.1.sm.mkhc, Zpz_sc00001.1.g02990.1.sm.mkhc, Zpz_sc00001.1.g03010.1.sm.mkhc, Zpz_sc00001.1.g03020.1.am.mkhc, Zpz_sc00001.1.g03050.1.am.mk, Zpz_sc00001.1.g03060.1.am.mk, Zpz_sc00001.1.g03160.1.am.mk, Zpz_sc00001.1.g03210.1.sm.mkhc, Zpz_sc00001.1.g03220.1.am.mk, Zpz_sc00001.1.g03260.1.am.mk, Zpz_sc00001.1.g03270.1.sm.mkhc, Zpz_sc00001.1.g03350.1.sm.mk, Zpz_sc00001.1.g03360.1.am.mk, Zpz_sc00002.1.g00130.1.sm.mk, Zpz_sc00002.1.g00140.1.sm.mk, Zpz_sc00002.1.g00150.1.am.mk, Zpz_sc00002.1.g00220.1.sm.mk, Zpz_sc00002.1.g00230.1.sm.mkhc, Zpz_sc00002.1.g00330.1.sm.mk, Zpz_sc00002.1.g00420.1.am.mk, Zpz_sc00002.1.g00430.1.am.mk,
Zpz_sc00002.1.g00560.1.am.mkhc, Zpz_sc00002.1.g00590.1.sm.mk, Zpz_sc00002.1.g00600.1.sm.mk, Zpz_sc00002.1.g00690.1.sm.mkhc, Zpz_sc00002.1.g00730.1.am.mk, Zpz_sc00002.1.g00740.1.am.mk, Zpz_sc00002.1.g00760.1.am.mk, Zpz_sc00002.1.g00770.1.am.mk, Zpz_sc00002.1.g00780.1.sm.mkhc, Zpz_sc00002.1.g00830.1.sm.mkhc, Zpz_sc00002.1.g00980.1.sm.mk, Zpz_sc00002.1.g01050.1.sm.mk, Zpz_sc00002.1.g01080.1.sm.mkhc, Zpz_sc00002.1.g01110.1.am.mk, Zpz_sc00002.1.g01120.1.sm.mkhc, Zpz_sc00002.1.g01140.1.am.mk, Zpz_sc00002.1.g01160.1.sm.mk, Zpz_sc00002.1.g01170.1.am.mk, Zpz_sc00002.1.g01220.1.sm.mk, Zpz_sc00002.1.g01260.1.sm.mkhc, Zpz_sc00002.1.g01280.1.am.mk, Zpz_sc00002.1.g01380.1.am.mk, Zpz_sc00002.1.g01390.1.am.mk, Zpz_sc00002.1.g01410.1.am.mk, Zpz_sc00002.1.g01440.1.am.mk,
Zpz_sc00002.1.g01450.1.sm.mkhc, Zpz_sc00002.1.g01480.1.am.mk, Zpz_sc00002.1.g01590.1.sm.mkhc, Zpz_sc00002.1.g01670.1.sm.mkhc, Zpz_sc00002.1.g01710.1.am.mk, Zpz_sc00002.1.g01720.1.sm.mkhc, Zpz_sc00002.1.g01770.1.am.mkhc, Zpz_sc00002.1.g01780.1.sm.mk, Zpz_sc00003.1.g00020.1.sm.mk, Zpz_sc00003.1.g00090.1.am.mk, Zpz_sc00003.1.g00100.1.sm.mkhc, Zpz_sc00003.1.g00120.1.sm.mkhc, Zpz_sc00003.1.g00140.1.am.mk, Zpz_sc00003.1.g00190.1.am.mk, Zpz_sc00003.1.g00240.1.sm.mkhc, Zpz_sc00003.1.g00250.1.sm.mk, Zpz_sc00003.1.g00320.1.sm.mkhc, Zpz_sc00003.1.g00330.1.sm.mk, Zpz_sc00003.1.g00380.1.am.mkhc, Zpz_sc00003.1.g00410.1.am.mk, Zpz_sc00003.1.g00590.1.sm.mk, Zpz_sc00003.1.g00650.1.am.mk, Zpz_sc00003.1.g00660.1.sm.mk, Zpz_sc00003.1.g00770.1.am.mk, Zpz_sc00003.1.g00790.1.am.mk,
Zpz_sc00003.1.g00800.1.am.mk, Zpz_sc00003.1.g00840.1.sm.mkhc, Zpz_sc00003.1.g00850.1.am.mk, Zpz_sc00003.1.g01110.1.am.mkhc, Zpz_sc00003.1.g01120.1.sm.mkhc, Zpz_sc00003.1.g01180.1.am.mk, Zpz_sc00003.1.g01190.1.am.mk, Zpz_sc00003.1.g01200.1.sm.mkhc, Zpz_sc00003.1.g01230.1.am.mkhc, Zpz_sc00003.1.g01250.1.sm.mkhc, Zpz_sc00003.1.g01260.1.sm.mk, Zpz_sc00003.1.g01300.1.sm.mkhc, Zpz_sc00003.1.g01360.1.sm.mkhc, Zpz_sc00003.1.g01370.1.sm.mk, Zpz_sc00003.1.g01450.1.am.mkhc, Zpz_sc00003.1.g01470.1.am.mk, Zpz_sc00003.1.g01490.1.sm.mk, Zpz_sc00003.1.g01510.1.sm.mkhc, Zpz_sc00003.1.g01570.1.sm.mk, Zpz_sc00003.1.g01610.1.sm.mk, Zpz_sc00003.1.g01620.1.sm.mkhc, Zpz_sc00003.1.g01680.1.sm.mkhc, Zpz_sc00003.1.g01840.1.sm.mkhc, Zpz_sc00003.1.g01890.1.sm.mk, Zpz_sc00003.1.g01900.1.am.mk,
Zpz_sc00003.1.g01950.1.sm.mkhc, Zpz_sc00003.1.g01970.1.sm.mkhc, Zpz_sc00003.1.g02030.1.sm.mkhc, Zpz_sc00003.1.g02040.1.sm.mkhc, Zpz_sc00003.1.g02100.1.sm.mkhc, Zpz_sc00003.1.g02110.1.sm.mk, Zpz_sc00003.1.g02120.1.am.mk, Zpz_sc00003.1.g02170.1.am.mk, Zpz_sc00003.1.g02180.1.am.mk, Zpz_sc00004.1.g00020.1.am.mk, Zpz_sc00004.1.g00030.1.am.mk, Zpz_sc00004.1.g00070.1.am.mk, Zpz_sc00004.1.g00220.1.sm.mkhc, Zpz_sc00004.1.g00290.1.am.mk, Zpz_sc00004.1.g00310.1.sm.mk, Zpz_sc00004.1.g00330.1.sm.mkhc, Zpz_sc00004.1.g00350.1.sm.mk, Zpz_sc00004.1.g00360.1.sm.mkhc, Zpz_sc00004.1.g00400.1.sm.mkhc, Zpz_sc00004.1.g00430.1.am.mkhc, Zpz_sc00004.1.g00500.1.sm.mk, Zpz_sc00004.1.g00540.1.am.mk, Zpz_sc00004.1.g00590.1.am.mk, Zpz_sc00004.1.g00640.1.sm.mk, Zpz_sc00004.1.g00660.1.sm.mk,
Zpz_sc00004.1.g00680.1.sm.mkhc, Zpz_sc00004.1.g00690.1.sm.mk, Zpz_sc00004.1.g00700.1.sm.mkhc, Zpz_sc00004.1.g00710.1.am.mk, Zpz_sc00004.1.g00730.1.am.mk, Zpz_sc00004.1.g00760.1.sm.mkhc, Zpz_sc00004.1.g00770.1.sm.mk, Zpz_sc00004.1.g00810.1.sm.mk, Zpz_sc00004.1.g00910.1.sm.mk, Zpz_sc00004.1.g00930.1.sm.mk, Zpz_sc00004.1.g00950.1.sm.mkhc, Zpz_sc00004.1.g00970.1.sm.mk, Zpz_sc00004.1.g01040.1.sm.mkhc, Zpz_sc00004.1.g01100.1.sm.mkhc, Zpz_sc00004.1.g01130.1.sm.mkhc, Zpz_sc00004.1.g01280.1.sm.mkhc, Zpz_sc00004.1.g01330.1.sm.mk, Zpz_sc00004.1.g01350.1.am.mk, Zpz_sc00004.1.g01410.1.sm.mkhc, Zpz_sc00004.1.g01480.1.sm.mkhc, Zpz_sc00004.1.g01550.1.am.mk, Zpz_sc00004.1.g01590.1.am.mk, Zpz_sc00004.1.g01630.1.sm.mkhc, Zpz_sc00004.1.g01700.1.sm.mk, Zpz_sc00004.1.g01710.1.am.mk,
Zpz_sc00004.1.g01790.1.sm.mkhc, Zpz_sc00005.1.g00030.1.sm.mkhc, Zpz_sc00005.1.g00060.1.am.mk, Zpz_sc00005.1.g00160.1.sm.mkhc, Zpz_sc00005.1.g00210.1.sm.mkhc, Zpz_sc00005.1.g00250.1.am.mkhc, Zpz_sc00005.1.g00330.1.sm.mk, Zpz_sc00005.1.g00340.1.sm.mk, Zpz_sc00005.1.g00390.1.am.mkhc, Zpz_sc00005.1.g00400.1.sm.mkhc, Zpz_sc00005.1.g00430.1.sm.mk, Zpz_sc00005.1.g00720.1.sm.mk, Zpz_sc00006.1.g00080.1.sm.mkhc, Zpz_sc00006.1.g00090.1.sm.mk, Zpz_sc00006.1.g00110.1.am.mk, Zpz_sc00006.1.g00300.1.am.mkhc, Zpz_sc00006.1.g00310.1.am.mk, Zpz_sc00006.1.g00350.1.am.mk, Zpz_sc00006.1.g00370.1.sm.mk, Zpz_sc00006.1.g00380.1.am.mk, Zpz_sc00006.1.g00430.1.am.mk, Zpz_sc00006.1.g00440.1.am.mk, Zpz_sc00006.1.g00470.1.am.mkhc, Zpz_sc00006.1.g00490.1.am.mk, Zpz_sc00006.1.g00520.1.es.mkhc,
Zpz_sc00006.1.g00530.1.am.mk, Zpz_sc00006.1.g00600.1.am.mk, Zpz_sc00006.1.g00630.1.sm.mk, Zpz_sc00007.1.g00020.1.am.mk, Zpz_sc00007.1.g00040.1.am.mkhc, Zpz_sc00007.1.g00100.1.am.mk, Zpz_sc00007.1.g00120.1.am.mk, Zpz_sc00007.1.g00130.1.am.mk, Zpz_sc00007.1.g00140.1.am.mk, Zpz_sc00007.1.g00170.1.sm.mkhc, Zpz_sc00007.1.g00240.1.sm.mkhc, Zpz_sc00007.1.g00370.1.am.mk, Zpz_sc00007.1.g00380.1.am.mk, Zpz_sc00007.1.g00390.1.am.mk, Zpz_sc00007.1.g00430.1.am.mkhc, Zpz_sc00007.1.g00440.1.am.mk, Zpz_sc00007.1.g00450.1.sm.mkhc, Zpz_sc00007.1.g00460.1.sm.mk, Zpz_sc00007.1.g00470.1.sm.mk, Zpz_sc00007.1.g00480.1.sm.mkhc, Zpz_sc00007.1.g00500.1.am.mk, Zpz_sc00007.1.g00540.1.sm.mkhc, Zpz_sc00007.1.g00560.1.sm.mkhc, Zpz_sc00007.1.g00600.1.sm.mk, Zpz_sc00007.1.g00620.1.sm.mk,
Zpz_sc00007.1.g00630.1.sm.mkhc, Zpz_sc00007.1.g00720.1.am.mk, Zpz_sc00007.1.g00760.1.sm.mkhc, Zpz_sc00007.1.g00770.1.sm.mk, Zpz_sc00007.1.g00810.1.sm.mk, Zpz_sc00007.1.g00840.1.sm.mk, Zpz_sc00007.1.g00870.1.am.mk, Zpz_sc00007.1.g00880.1.sm.mkhc, Zpz_sc00007.1.g00920.1.am.mkhc, Zpz_sc00007.1.g00930.1.sm.mk, Zpz_sc00007.1.g00970.1.sm.mk, Zpz_sc00007.1.g01060.1.sm.mkhc, Zpz_sc00007.1.g01110.1.am.mk, Zpz_sc00007.1.g01120.1.am.mk, Zpz_sc00007.1.g01200.1.am.mk, Zpz_sc00007.1.g01410.1.sm.mk, Zpz_sc00007.1.g01430.1.sm.mk, Zpz_sc00007.1.g01450.1.sm.mkhc, Zpz_sc00007.1.g01470.1.am.mk, Zpz_sc00007.1.g01490.1.sm.mkhc, Zpz_sc00007.1.g01500.1.sm.mkhc, Zpz_sc00007.1.g01510.1.sm.mkhc, Zpz_sc00007.1.g01560.1.sm.mkhc, Zpz_sc00007.1.g01580.1.sm.mk, Zpz_sc00007.1.g01590.1.sm.mk,
Zpz_sc00007.1.g01630.1.am.mk, Zpz_sc00007.1.g01640.1.sm.mkhc, Zpz_sc00007.1.g01680.1.sm.mkhc, Zpz_sc00007.1.g01730.1.sm.mkhc, Zpz_sc00007.1.g01740.1.am.mk, Zpz_sc00007.1.g01800.1.sm.mkhc, Zpz_sc00007.1.g01830.1.am.mk, Zpz_sc00008.1.g00040.1.am.mkhc, Zpz_sc00008.1.g00050.1.sm.mk, Zpz_sc00008.1.g00180.1.am.mkhc, Zpz_sc00008.1.g00360.1.am.mk, Zpz_sc00008.1.g00370.1.am.mk, Zpz_sc00008.1.g00410.1.am.mk, Zpz_sc00008.1.g00420.1.am.mk, Zpz_sc00008.1.g00500.1.am.mk, Zpz_sc00008.1.g00770.1.sm.mkhc, Zpz_sc00008.1.g00800.1.sm.mkhc, Zpz_sc00008.1.g00860.1.sm.mk, Zpz_sc00008.1.g00910.1.am.mk, Zpz_sc00008.1.g01030.1.sm.mkhc, Zpz_sc00008.1.g01090.1.sm.mk, Zpz_sc00008.1.g01110.1.am.mkhc, Zpz_sc00008.1.g01140.1.am.mk, Zpz_sc00008.1.g01230.1.sm.mkhc, Zpz_sc00008.1.g01260.1.am.mk,
Zpz_sc00008.1.g01430.1.sm.mkhc, Zpz_sc00008.1.g01440.1.am.mk, Zpz_sc00009.1.g00030.1.am.mk, Zpz_sc00009.1.g00040.1.am.mk, Zpz_sc00009.1.g00050.1.sm.mkhc, Zpz_sc00009.1.g00190.1.am.mk, Zpz_sc00009.1.g00360.1.sm.mkhc, Zpz_sc00010.1.g00020.1.am.mkhc, Zpz_sc00010.1.g00060.1.am.mk, Zpz_sc00010.1.g00260.1.am.mk, Zpz_sc00010.1.g00330.1.am.mk, Zpz_sc00010.1.g00350.1.am.mk, Zpz_sc00010.1.g00430.1.am.mkhc, Zpz_sc00010.1.g00440.1.sm.mkhc, Zpz_sc00010.1.g00460.1.sm.mkhc, Zpz_sc00011.1.g00110.1.am.mkhc, Zpz_sc00011.1.g00130.1.am.mk, Zpz_sc00011.1.g00160.1.am.mk, Zpz_sc00011.1.g00270.1.am.mkhc, Zpz_sc00011.1.g00280.1.am.mk, Zpz_sc00011.1.g00290.1.sm.mkhc, Zpz_sc00011.1.g00340.1.sm.mkhc, Zpz_sc00011.1.g00370.1.sm.mkhc, Zpz_sc00011.1.g00410.1.am.mk, Zpz_sc00011.1.g00450.1.sm.mk,
Zpz_sc00011.1.g00540.1.am.mk, Zpz_sc00011.1.g00560.1.am.mk, Zpz_sc00011.1.g00580.1.sm.mk, Zpz_sc00011.1.g00590.1.sm.mk, Zpz_sc00011.1.g00600.1.am.mk, Zpz_sc00011.1.g00640.1.sm.mk, Zpz_sc00011.1.g00690.1.sm.mkhc, Zpz_sc00011.1.g00710.1.am.mk, Zpz_sc00011.1.g00760.1.sm.mk, Zpz_sc00011.1.g00770.1.sm.mkhc, Zpz_sc00011.1.g00810.1.es.mkhc, Zpz_sc00011.1.g00900.1.am.mk, Zpz_sc00012.1.g00120.1.am.mk, Zpz_sc00012.1.g00180.1.sm.mkhc, Zpz_sc00012.1.g00240.1.sm.mkhc, Zpz_sc00012.1.g00310.1.sm.mk, Zpz_sc00012.1.g00330.1.am.mk, Zpz_sc00012.1.g00340.1.am.mk, Zpz_sc00012.1.g00360.1.sm.mk, Zpz_sc00012.1.g00390.1.am.mk, Zpz_sc00012.1.g00500.1.sm.mk, Zpz_sc00012.1.g00540.1.am.mkhc, Zpz_sc00012.1.g00550.1.am.mk, Zpz_sc00012.1.g00620.1.am.mk, Zpz_sc00012.1.g00670.1.sm.mk,
Zpz_sc00012.1.g00750.1.am.mk, Zpz_sc00012.1.g00760.1.am.mk, Zpz_sc00012.1.g00770.1.sm.mkhc, Zpz_sc00012.1.g00840.1.sm.mkhc, Zpz_sc00013.1.g00020.1.sm.mkhc, Zpz_sc00013.1.g00050.1.sm.mkhc, Zpz_sc00013.1.g00090.1.am.mkhc, Zpz_sc00013.1.g00100.1.sm.mkhc, Zpz_sc00013.1.g00110.1.sm.mkhc, Zpz_sc00013.1.g00200.1.am.mk, Zpz_sc00013.1.g00260.1.am.mk, Zpz_sc00013.1.g00270.1.am.mkhc, Zpz_sc00013.1.g00280.1.sm.mkhc, Zpz_sc00013.1.g00390.1.sm.mkhc, Zpz_sc00013.1.g00430.1.sm.mk, Zpz_sc00013.1.g00510.1.sm.mk, Zpz_sc00013.1.g00520.1.am.mk, Zpz_sc00013.1.g00540.1.sm.mkhc, Zpz_sc00013.1.g00570.1.am.mk, Zpz_sc00013.1.g00590.1.sm.mkhc, Zpz_sc00013.1.g00610.1.sm.mk, Zpz_sc00013.1.g00620.1.am.mk, Zpz_sc00013.1.g00630.1.am.mk, Zpz_sc00013.1.g00660.1.sm.mkhc, Zpz_sc00013.1.g00710.1.sm.mkhc,
Zpz_sc00013.1.g00730.1.am.mkhc, Zpz_sc00013.1.g00770.1.sm.mk, Zpz_sc00013.1.g00830.1.sm.mkhc, Zpz_sc00013.1.g00840.1.sm.mk, Zpz_sc00013.1.g00920.1.sm.mkhc, Zpz_sc00013.1.g00990.1.sm.mk, Zpz_sc00013.1.g01000.1.am.mk, Zpz_sc00013.1.g01010.1.sm.mk, Zpz_sc00013.1.g01020.1.sm.mk, Zpz_sc00013.1.g01030.1.sm.mk, Zpz_sc00013.1.g01150.1.am.mk, Zpz_sc00013.1.g01170.1.am.mk, Zpz_sc00013.1.g01230.1.sm.mk, Zpz_sc00013.1.g01280.1.sm.mk, Zpz_sc00013.1.g01380.1.am.mk, Zpz_sc00013.1.g01450.1.sm.mkhc, Zpz_sc00014.1.g00040.1.es.mkhc, Zpz_sc00014.1.g00120.1.am.mk, Zpz_sc00014.1.g00160.1.am.mk, Zpz_sc00014.1.g00170.1.sm.mk, Zpz_sc00014.1.g00180.1.sm.mk, Zpz_sc00014.1.g00290.1.am.mk, Zpz_sc00014.1.g00330.1.sm.mkhc, Zpz_sc00014.1.g00520.1.am.mk, Zpz_sc00014.1.g00550.1.am.mk,
Zpz_sc00014.1.g00600.1.am.mk, Zpz_sc00014.1.g00650.1.am.mk, Zpz_sc00014.1.g00660.1.am.mk, Zpz_sc00014.1.g00700.1.sm.mkhc, Zpz_sc00015.1.g00100.1.am.mkhc, Zpz_sc00015.1.g00110.1.sm.mkhc, Zpz_sc00015.1.g00220.1.sm.mk, Zpz_sc00015.1.g00280.1.am.mkhc, Zpz_sc00015.1.g00300.1.sm.mkhc, Zpz_sc00015.1.g00320.1.am.mk, Zpz_sc00015.1.g00340.1.sm.mkhc, Zpz_sc00015.1.g00360.1.sm.mk, Zpz_sc00015.1.g00390.1.sm.mk, Zpz_sc00015.1.g00400.1.am.mk, Zpz_sc00015.1.g00430.1.am.mkhc, Zpz_sc00015.1.g00440.1.sm.mk, Zpz_sc00015.1.g00460.1.am.mk, Zpz_sc00015.1.g00480.1.sm.mk, Zpz_sc00015.1.g00550.1.am.mk, Zpz_sc00015.1.g00560.1.sm.mk, Zpz_sc00015.1.g00570.1.sm.mkhc, Zpz_sc00015.1.g00600.1.sm.mk, Zpz_sc00015.1.g00680.1.am.mkhc, Zpz_sc00015.1.g00690.1.sm.mk, Zpz_sc00015.1.g00700.1.am.mk,
Zpz_sc00015.1.g00710.1.am.mkhc, Zpz_sc00015.1.g00720.1.sm.mkhc, Zpz_sc00015.1.g00730.1.sm.mk, Zpz_sc00015.1.g00770.1.am.mk, Zpz_sc00015.1.g00840.1.sm.mk, Zpz_sc00015.1.g00940.1.sm.mk, Zpz_sc00015.1.g00960.1.am.mk, Zpz_sc00015.1.g00970.1.am.mk, Zpz_sc00015.1.g01000.1.am.mk, Zpz_sc00015.1.g01020.1.sm.mkhc, Zpz_sc00015.1.g01030.1.sm.mkhc, Zpz_sc00015.1.g01070.1.sm.mkhc, Zpz_sc00015.1.g01080.1.am.mk, Zpz_sc00015.1.g01130.1.sm.mk, Zpz_sc00016.1.g00030.1.sm.mkhc, Zpz_sc00016.1.g00040.1.am.mk, Zpz_sc00016.1.g00080.1.sm.mk, Zpz_sc00016.1.g00090.1.sm.mkhc, Zpz_sc00016.1.g00130.1.sm.mkhc, Zpz_sc00016.1.g00150.1.sm.mk, Zpz_sc00016.1.g00210.1.sm.mkhc, Zpz_sc00016.1.g00230.1.sm.mkhc, Zpz_sc00016.1.g00240.1.am.mk, Zpz_sc00016.1.g00270.1.sm.mk, Zpz_sc00016.1.g00290.1.sm.mkhc,
Zpz_sc00016.1.g00310.1.am.mkhc, Zpz_sc00016.1.g00350.1.sm.mk, Zpz_sc00016.1.g00370.1.sm.mk, Zpz_sc00016.1.g00380.1.sm.mk, Zpz_sc00016.1.g00390.1.sm.mk, Zpz_sc00016.1.g00440.1.sm.mkhc, Zpz_sc00016.1.g00470.1.am.mk, Zpz_sc00016.1.g00480.1.am.mk, Zpz_sc00016.1.g00500.1.sm.mk, Zpz_sc00016.1.g00540.1.sm.mkhc, Zpz_sc00016.1.g00600.1.am.mk, Zpz_sc00016.1.g00680.1.am.mkhc, Zpz_sc00016.1.g00800.1.am.mk, Zpz_sc00016.1.g00810.1.am.mk, Zpz_sc00016.1.g00860.1.am.mk, Zpz_sc00016.1.g00870.1.sm.mkhc, Zpz_sc00016.1.g00940.1.sm.mkhc, Zpz_sc00016.1.g01030.1.am.mkhc, Zpz_sc00016.1.g01040.1.am.mk, Zpz_sc00016.1.g01050.1.am.mk, Zpz_sc00016.1.g01060.1.sm.mkhc, Zpz_sc00016.1.g01100.1.sm.mk, Zpz_sc00016.1.g01130.1.sm.mk, Zpz_sc00016.1.g01140.1.sm.mk, Zpz_sc00016.1.g01240.1.am.mk,
Zpz_sc00016.1.g01260.1.sm.mkhc, Zpz_sc00016.1.g01280.1.am.mkhc, Zpz_sc00016.1.g01320.1.sm.mk, Zpz_sc00016.1.g01360.1.am.mk, Zpz_sc00016.1.g01400.1.am.mk, Zpz_sc00016.1.g01410.1.sm.mk, Zpz_sc00016.1.g01480.1.sm.mk, Zpz_sc00016.1.g01490.1.sm.mkhc, Zpz_sc00016.1.g01510.1.sm.mk, Zpz_sc00017.1.g00030.1.sm.mk, Zpz_sc00017.1.g00040.1.am.mk, Zpz_sc00017.1.g00060.1.sm.mk, Zpz_sc00017.1.g00080.1.am.mk, Zpz_sc00017.1.g00090.1.am.mk, Zpz_sc00017.1.g00120.1.sm.mk, Zpz_sc00017.1.g00130.1.sm.mkhc, Zpz_sc00017.1.g00150.1.sm.mkhc, Zpz_sc00017.1.g00220.1.sm.mk, Zpz_sc00017.1.g00230.1.sm.mkhc, Zpz_sc00017.1.g00240.1.sm.mk, Zpz_sc00017.1.g00250.1.sm.mkhc, Zpz_sc00017.1.g00340.1.am.mkhc, Zpz_sc00017.1.g00360.1.sm.mkhc, Zpz_sc00017.1.g00410.1.sm.mk, Zpz_sc00017.1.g00440.1.am.mkhc,
Zpz_sc00017.1.g00450.1.sm.mk, Zpz_sc00017.1.g00460.1.sm.mk, Zpz_sc00017.1.g00490.1.am.mk, Zpz_sc00017.1.g00500.1.am.mk, Zpz_sc00017.1.g00510.1.sm.mkhc, Zpz_sc00017.1.g00560.1.am.mk, Zpz_sc00017.1.g00630.1.am.mkhc, Zpz_sc00017.1.g00680.1.am.mk, Zpz_sc00017.1.g00720.1.am.mk, Zpz_sc00017.1.g00730.1.sm.mk, Zpz_sc00017.1.g00750.1.sm.mkhc, Zpz_sc00017.1.g00800.1.sm.mkhc, Zpz_sc00017.1.g01070.1.sm.mkhc, Zpz_sc00017.1.g01120.1.am.mkhc, Zpz_sc00017.1.g01130.1.sm.mk, Zpz_sc00017.1.g01150.1.am.mk, Zpz_sc00017.1.g01160.1.am.mk, Zpz_sc00017.1.g01270.1.sm.mkhc, Zpz_sc00017.1.g01290.1.sm.mk, Zpz_sc00017.1.g01310.1.am.mk, Zpz_sc00017.1.g01330.1.am.mk, Zpz_sc00017.1.g01420.1.am.mkhc, Zpz_sc00017.1.g01430.1.sm.mkhc, Zpz_sc00017.1.g01440.1.am.mk, Zpz_sc00017.1.g01460.1.am.mk,
Zpz_sc00017.1.g01500.1.sm.mkhc, Zpz_sc00017.1.g01530.1.sm.mkhc, Zpz_sc00018.1.g00070.1.am.mk, Zpz_sc00018.1.g00080.1.sm.mk, Zpz_sc00018.1.g00120.1.am.mk, Zpz_sc00018.1.g00200.1.sm.mk, Zpz_sc00018.1.g00210.1.sm.mk, Zpz_sc00018.1.g00220.1.sm.mkhc, Zpz_sc00018.1.g00230.1.am.mk, Zpz_sc00018.1.g00240.1.am.mk, Zpz_sc00018.1.g00260.1.sm.mkhc, Zpz_sc00018.1.g00280.1.sm.mk, Zpz_sc00018.1.g00360.1.sm.mkhc, Zpz_sc00018.1.g00380.1.am.mk, Zpz_sc00018.1.g00390.1.sm.mkhc, Zpz_sc00018.1.g00450.1.sm.mk, Zpz_sc00018.1.g00510.1.sm.mkhc, Zpz_sc00018.1.g00570.1.am.mk, Zpz_sc00018.1.g00650.1.am.mkhc, Zpz_sc00018.1.g00660.1.sm.mk, Zpz_sc00018.1.g00800.1.am.mk, Zpz_sc00018.1.g00820.1.sm.mkhc, Zpz_sc00018.1.g00850.1.sm.mkhc, Zpz_sc00019.1.g00130.1.sm.mk, Zpz_sc00019.1.g00220.1.am.mkhc,
Zpz_sc00019.1.g00340.1.am.mkhc, Zpz_sc00019.1.g00480.1.sm.mk, Zpz_sc00019.1.g00500.1.sm.mkhc, Zpz_sc00020.1.g00010.1.am.mk, Zpz_sc00020.1.g00030.1.am.mk, Zpz_sc00020.1.g00040.1.sm.mkhc, Zpz_sc00020.1.g00060.1.sm.mkhc, Zpz_sc00020.1.g00100.1.am.mk, Zpz_sc00020.1.g00140.1.sm.mkhc, Zpz_sc00020.1.g00170.1.am.mk, Zpz_sc00020.1.g00190.1.am.mk, Zpz_sc00020.1.g00280.1.sm.mkhc, Zpz_sc00020.1.g00290.1.am.mk, Zpz_sc00020.1.g00300.1.sm.mkhc, Zpz_sc00020.1.g00340.1.sm.mk, Zpz_sc00020.1.g00420.1.am.mk, Zpz_sc00020.1.g00450.1.am.mk, Zpz_sc00020.1.g00480.1.am.mk, Zpz_sc00020.1.g00500.1.sm.mk, Zpz_sc00020.1.g00550.1.sm.mkhc, Zpz_sc00020.1.g00590.1.am.mk, Zpz_sc00020.1.g00600.1.sm.mk, Zpz_sc00020.1.g00610.1.sm.mkhc, Zpz_sc00020.1.g00630.1.am.mk, Zpz_sc00020.1.g00690.1.am.mkhc,
Zpz_sc00020.1.g00720.1.sm.mkhc, Zpz_sc00020.1.g00730.1.sm.mkhc, Zpz_sc00020.1.g00740.1.sm.mk, Zpz_sc00020.1.g00780.1.sm.mkhc, Zpz_sc00020.1.g00800.1.am.mk, Zpz_sc00020.1.g00820.1.am.mk, Zpz_sc00020.1.g00850.1.sm.mkhc, Zpz_sc00020.1.g00930.1.am.mk, Zpz_sc00020.1.g00960.1.sm.mk, Zpz_sc00020.1.g01000.1.sm.mkhc, Zpz_sc00020.1.g01020.1.sm.mkhc, Zpz_sc00020.1.g01030.1.am.mk, Zpz_sc00020.1.g01090.1.sm.mk, Zpz_sc00020.1.g01160.1.am.mk, Zpz_sc00020.1.g01170.1.am.mk, Zpz_sc00020.1.g01180.1.sm.mk, Zpz_sc00020.1.g01200.1.am.mk, Zpz_sc00021.1.g00060.1.am.mk, Zpz_sc00021.1.g00080.1.sm.mkhc, Zpz_sc00021.1.g00240.1.sm.mk, Zpz_sc00021.1.g00280.1.sm.mk, Zpz_sc00021.1.g00440.1.sm.mk, Zpz_sc00021.1.g00460.1.sm.mk, Zpz_sc00021.1.g00530.1.am.mk, Zpz_sc00021.1.g00610.1.am.mk,
Zpz_sc00021.1.g00640.1.sm.mk, Zpz_sc00021.1.g00660.1.sm.mk, Zpz_sc00022.1.g00150.1.sm.mk, Zpz_sc00022.1.g00170.1.am.mk, Zpz_sc00022.1.g00180.1.es.mkhc, Zpz_sc00022.1.g00220.1.sm.mk, Zpz_sc00022.1.g00270.1.es.mkhc, Zpz_sc00022.1.g00290.1.sm.mkhc, Zpz_sc00022.1.g00340.1.am.mk, Zpz_sc00022.1.g00440.1.am.mk, Zpz_sc00022.1.g00510.1.sm.mkhc, Zpz_sc00022.1.g00520.1.am.mk, Zpz_sc00022.1.g00580.1.am.mk, Zpz_sc00022.1.g00590.1.sm.mkhc, Zpz_sc00022.1.g00620.1.sm.mk, Zpz_sc00022.1.g00640.1.sm.mk, Zpz_sc00022.1.g00660.1.am.mkhc, Zpz_sc00022.1.g00670.1.am.mkhc, Zpz_sc00022.1.g00680.1.am.mk, Zpz_sc00022.1.g00710.1.am.mk, Zpz_sc00022.1.g00720.1.sm.mk, Zpz_sc00022.1.g00740.1.sm.mkhc, Zpz_sc00022.1.g00760.1.sm.mk, Zpz_sc00022.1.g00830.1.am.mk, Zpz_sc00022.1.g00910.1.sm.mkhc,
Zpz_sc00022.1.g00920.1.sm.mk, Zpz_sc00022.1.g00950.1.sm.mkhc, Zpz_sc00022.1.g00960.1.am.mk, Zpz_sc00022.1.g00990.1.sm.mkhc, Zpz_sc00023.1.g00050.1.sm.mkhc, Zpz_sc00023.1.g00110.1.am.mk, Zpz_sc00023.1.g00170.1.am.mk, Zpz_sc00023.1.g00180.1.sm.mk, Zpz_sc00023.1.g00270.1.am.mk, Zpz_sc00023.1.g00360.1.sm.mkhc, Zpz_sc00023.1.g00430.1.sm.mkhc, Zpz_sc00023.1.g00450.1.sm.mk, Zpz_sc00024.1.g00040.1.am.mk, Zpz_sc00024.1.g00050.1.am.mk, Zpz_sc00024.1.g00070.1.am.mk, Zpz_sc00024.1.g00090.1.sm.mkhc, Zpz_sc00024.1.g00110.1.sm.mkhc, Zpz_sc00024.1.g00150.1.am.mk, Zpz_sc00024.1.g00170.1.am.mk, Zpz_sc00024.1.g00190.1.sm.mkhc, Zpz_sc00024.1.g00210.1.am.mk, Zpz_sc00024.1.g00220.1.am.mk, Zpz_sc00024.1.g00240.1.sm.mk, Zpz_sc00024.1.g00330.1.sm.mkhc, Zpz_sc00024.1.g00350.1.am.mkhc,
Zpz_sc00024.1.g00380.1.sm.mk, Zpz_sc00024.1.g00420.1.sm.mk, Zpz_sc00024.1.g00430.1.sm.mk, Zpz_sc00024.1.g00440.1.sm.mkhc, Zpz_sc00024.1.g00480.1.am.mkhc, Zpz_sc00024.1.g00500.1.sm.mk, Zpz_sc00024.1.g00550.1.am.mkhc, Zpz_sc00024.1.g00580.1.sm.mk, Zpz_sc00024.1.g00680.1.sm.mk, Zpz_sc00024.1.g00700.1.am.mk, Zpz_sc00024.1.g00710.1.am.mk, Zpz_sc00025.1.g00040.1.am.mk, Zpz_sc00025.1.g00150.1.sm.mkhc, Zpz_sc00025.1.g00190.1.sm.mkhc, Zpz_sc00025.1.g00260.1.sm.mkhc, Zpz_sc00025.1.g00270.1.am.mk, Zpz_sc00025.1.g00410.1.am.mk, Zpz_sc00025.1.g00470.1.am.mk, Zpz_sc00025.1.g00490.1.sm.mkhc, Zpz_sc00025.1.g00510.1.am.mk, Zpz_sc00026.1.g00030.1.am.mk, Zpz_sc00026.1.g00060.1.sm.mkhc, Zpz_sc00026.1.g00200.1.am.mk, Zpz_sc00026.1.g00260.1.sm.mkhc, Zpz_sc00026.1.g00290.1.sm.mkhc,
Zpz_sc00026.1.g00330.1.sm.mkhc, Zpz_sc00026.1.g00420.1.sm.mkhc, Zpz_sc00026.1.g00440.1.es.mkhc, Zpz_sc00026.1.g00460.1.sm.mkhc, Zpz_sc00026.1.g00500.1.am.mkhc, Zpz_sc00026.1.g00510.1.sm.mk, Zpz_sc00026.1.g00550.1.sm.mk, Zpz_sc00026.1.g00630.1.sm.mk, Zpz_sc00026.1.g00660.1.sm.mkhc, Zpz_sc00026.1.g00700.1.am.mkhc, Zpz_sc00026.1.g00760.1.am.mk, Zpz_sc00026.1.g00780.1.am.mkhc, Zpz_sc00026.1.g00790.1.am.mk, Zpz_sc00026.1.g00800.1.am.mk, Zpz_sc00026.1.g00840.1.sm.mkhc, Zpz_sc00026.1.g00880.1.am.mk, Zpz_sc00026.1.g00890.1.am.mk, Zpz_sc00026.1.g00970.1.sm.mkhc, Zpz_sc00026.1.g01130.1.am.mk, Zpz_sc00026.1.g01160.1.sm.mkhc, Zpz_sc00026.1.g01170.1.sm.mkhc, Zpz_sc00026.1.g01210.1.sm.mkhc, Zpz_sc00026.1.g01230.1.am.mk, Zpz_sc00027.1.g00040.1.am.mk, Zpz_sc00027.1.g00050.1.am.mk,
Zpz_sc00027.1.g00060.1.sm.mkhc, Zpz_sc00027.1.g00080.1.sm.mkhc, Zpz_sc00027.1.g00130.1.sm.mk, Zpz_sc00027.1.g00160.1.sm.mkhc, Zpz_sc00027.1.g00210.1.am.mk, Zpz_sc00027.1.g00270.1.sm.mkhc, Zpz_sc00027.1.g00320.1.am.mkhc, Zpz_sc00027.1.g00340.1.sm.mkhc, Zpz_sc00027.1.g00350.1.sm.mkhc, Zpz_sc00027.1.g00360.1.am.mk, Zpz_sc00027.1.g00420.1.am.mk, Zpz_sc00027.1.g00450.1.sm.mkhc, Zpz_sc00027.1.g00530.1.sm.mkhc, Zpz_sc00027.1.g00550.1.am.mk, Zpz_sc00027.1.g00570.1.sm.mkhc, Zpz_sc00027.1.g00640.1.sm.mk, Zpz_sc00027.1.g00700.1.sm.mk, Zpz_sc00027.1.g00730.1.sm.mkhc, Zpz_sc00027.1.g00810.1.sm.mk, Zpz_sc00027.1.g00820.1.sm.mkhc, Zpz_sc00027.1.g00860.1.am.mk, Zpz_sc00027.1.g00870.1.am.mk, Zpz_sc00027.1.g00960.1.am.mk, Zpz_sc00027.1.g00990.1.sm.mk, Zpz_sc00027.1.g01060.1.sm.mkhc,
Zpz_sc00027.1.g01110.1.sm.mkhc, Zpz_sc00027.1.g01160.1.am.mk, Zpz_sc00027.1.g01190.1.am.mk, Zpz_sc00027.1.g01200.1.sm.mk, Zpz_sc00028.1.g00010.1.sm.mk, Zpz_sc00028.1.g00040.1.am.mk, Zpz_sc00028.1.g00050.1.sm.mk, Zpz_sc00028.1.g00070.1.am.mk, Zpz_sc00028.1.g00340.1.sm.mk, Zpz_sc00028.1.g00350.1.am.mk, Zpz_sc00028.1.g00380.1.am.mk, Zpz_sc00029.1.g00010.1.sm.mk, Zpz_sc00029.1.g00050.1.sm.mk, Zpz_sc00029.1.g00080.1.am.mk, Zpz_sc00029.1.g00130.1.am.mk, Zpz_sc00029.1.g00150.1.es.mkhc, Zpz_sc00029.1.g00210.1.am.mkhc, Zpz_sc00029.1.g00230.1.sm.mkhc, Zpz_sc00029.1.g00240.1.sm.mk, Zpz_sc00029.1.g00250.1.sm.mkhc, Zpz_sc00029.1.g00260.1.sm.mk, Zpz_sc00029.1.g00320.1.sm.mkhc, Zpz_sc00029.1.g00340.1.am.mk, Zpz_sc00029.1.g00350.1.am.mk, Zpz_sc00029.1.g00380.1.am.mkhc,
Zpz_sc00029.1.g00400.1.sm.mkhc, Zpz_sc00029.1.g00410.1.sm.mkhc, Zpz_sc00029.1.g00420.1.sm.mk, Zpz_sc00029.1.g00450.1.am.mk, Zpz_sc00029.1.g00460.1.sm.mk, Zpz_sc00029.1.g00530.1.sm.mk, Zpz_sc00029.1.g00590.1.sm.mkhc, Zpz_sc00029.1.g00620.1.sm.mkhc, Zpz_sc00029.1.g00660.1.sm.mk, Zpz_sc00029.1.g00810.1.sm.mkhc, Zpz_sc00029.1.g00820.1.sm.mk, Zpz_sc00029.1.g00860.1.sm.mkhc, Zpz_sc00029.1.g00870.1.am.mk, Zpz_sc00029.1.g00930.1.am.mk, Zpz_sc00029.1.g00950.1.sm.mkhc, Zpz_sc00029.1.g01030.1.am.mk, Zpz_sc00029.1.g01060.1.es.mkhc, Zpz_sc00030.1.g00060.1.sm.mk, Zpz_sc00030.1.g00090.1.sm.mk, Zpz_sc00030.1.g00130.1.am.mk, Zpz_sc00030.1.g00180.1.am.mk, Zpz_sc00030.1.g00200.1.am.mk, Zpz_sc00030.1.g00250.1.sm.mkhc, Zpz_sc00030.1.g00380.1.sm.mk, Zpz_sc00030.1.g00400.1.sm.mk,
Zpz_sc00030.1.g00420.1.sm.mk, Zpz_sc00030.1.g00430.1.am.mk, Zpz_sc00030.1.g00440.1.am.mk, Zpz_sc00030.1.g00460.1.am.mk, Zpz_sc00030.1.g00510.1.am.mk, Zpz_sc00030.1.g00540.1.am.mk, Zpz_sc00030.1.g00600.1.sm.mk, Zpz_sc00030.1.g00650.1.sm.mk, Zpz_sc00030.1.g00660.1.sm.mk, Zpz_sc00030.1.g00690.1.sm.mkhc, Zpz_sc00030.1.g00730.1.am.mk, Zpz_sc00030.1.g00760.1.am.mk, Zpz_sc00031.1.g00010.1.am.mk, Zpz_sc00031.1.g00050.1.sm.mk, Zpz_sc00031.1.g00070.1.sm.mk, Zpz_sc00031.1.g00170.1.sm.mkhc, Zpz_sc00031.1.g00250.1.sm.mk, Zpz_sc00031.1.g00260.1.am.mk, Zpz_sc00031.1.g00320.1.sm.mk, Zpz_sc00031.1.g00370.1.sm.mkhc, Zpz_sc00031.1.g00380.1.sm.mkhc, Zpz_sc00031.1.g00440.1.am.mk, Zpz_sc00031.1.g00450.1.sm.mkhc, Zpz_sc00031.1.g00640.1.sm.mkhc, Zpz_sc00031.1.g00710.1.am.mk,
Zpz_sc00031.1.g00720.1.am.mkhc, Zpz_sc00031.1.g00750.1.sm.mk, Zpz_sc00031.1.g00760.1.sm.mkhc, Zpz_sc00031.1.g00770.1.sm.mk, Zpz_sc00031.1.g00790.1.sm.mkhc, Zpz_sc00031.1.g00850.1.sm.mk, Zpz_sc00031.1.g00860.1.sm.mk, Zpz_sc00031.1.g00870.1.es.mkhc, Zpz_sc00031.1.g00930.1.am.mk, Zpz_sc00031.1.g01000.1.sm.mkhc, Zpz_sc00031.1.g01010.1.am.mk, Zpz_sc00031.1.g01040.1.sm.mkhc, Zpz_sc00031.1.g01050.1.sm.mk, Zpz_sc00031.1.g01060.1.am.mk, Zpz_sc00031.1.g01160.1.sm.mkhc, Zpz_sc00031.1.g01170.1.am.mk, Zpz_sc00031.1.g01180.1.am.mk, Zpz_sc00031.1.g01190.1.sm.mk, Zpz_sc00032.1.g00020.1.am.mk, Zpz_sc00032.1.g00040.1.sm.mk, Zpz_sc00032.1.g00080.1.am.mk, Zpz_sc00032.1.g00090.1.sm.mk, Zpz_sc00032.1.g00170.1.sm.mkhc, Zpz_sc00032.1.g00190.1.sm.mk, Zpz_sc00032.1.g00210.1.am.mkhc
